Target: Uqcrh
Organism: Mus musculus (translated from human by orthology)
Evidence: text mining, prediction, high-throughput screens or automatic expansion of pathway diagrams; not curated as such by hand
Identifier: P99028
Protein name: Cytochrome b-c1 complex subunit 6, mitochondrial

Text-mined or predicted regulation:
Transcription factors without a cited paper, each regulates transcription of Uqcrh: Cebpa [PAZAR, DoRothEA confidence D]; Ep300, Irf1, Myc, Nr3c1, Six5, Yy1 [ENCODE-proximal]; Smad4, Znf592 [ReMap, DoRothEA confidence D]